A KEGG organism pathway
Organism: Roseicyclus elongatus (Prokaryotes > Bacteria > Alphaproteobacteria > Roseicyclus)
Derived from the reference map by orthology, which does not show that the pathway is active here.

Reactions
* (5S,6S)-6-Amino-5-hydroxycyclohexa-1,3-diene-1-carboxylate <=> (1R,6S)-6-Amino-5-oxocyclohex-2-ene-1-carboxylate (R09707, EC 5.3.3.17). Catalysed by trans-2,3-dihydro-3-hydroxyanthranilate isomerase: roselon_00208.
* Chorismate => Anthranilate. Chorismate + L-Glutamine <=> Anthranilate + Pyruvate + L-Glutamate (R00986, EC 4.1.3.27). Catalysed by anthranilate synthase component I: roselon_03141.

Name of this pathway: Phenazine biosynthesis - Roseicyclus elongatus
KEGG pathway red00405
Class: Metabolism > Biosynthesis of other secondary metabolites
